Lipoprotein biosynthesis (diacylglyceryl transfer) in Erysipelothrix piscisicarius

Class: Protein modification. Proteins placed by automatic annotation (unreviewed entries).

Member: phosphatidylglycerol--prolipoprotein diacylglyceryl transferase (EC 2.5.1.145). Genes: lgt (EEI45_02470, A0A3S8RLR8)
  L-cysteinyl-[prolipoprotein] + a 1,2-diacyl-sn-glycero-3-phospho-(1'-sn-glycerol) = an S-1,2-diacyl-sn-glyceryl-L-cysteinyl-[prolipoprotein] + sn-glycerol 1-phosphate + H(+) [RHEA:56712]
